ADP-L-glycero-beta-D-manno-heptose biosynthesis in Iodobacter ciconiae

Class: Nucleotide-sugar biosynthesis. Proteins placed by automatic annotation (unreviewed entries).

Sub-pathway: ADP-L-glycero-beta-D-manno-heptose from D-glycero-beta-D-manno-heptose 7-phosphate
Step 4 of 4: ADP-glyceromanno-heptose 6-epimerase (EC 5.1.3.20). Genes: rfaD (EJO50_06445, A0A3S8ZRM6)
  ADP-D-glycero-beta-D-manno-heptose = ADP-L-glycero-beta-D-manno-heptose [RHEA:17577]
